Metabolic network bigg_iAF987 of Geobacter metallireducens (strain ATCC 53774 / DSM 7210 / GS-15): one group of reactions.

- Homoserine O trans acetylase (HSERTA): acetyl-CoA + L-homoserine <=> CoA + O Acetyl L homoserine [cytoplasm]. Genes: Gmet_2783
- Malonyl-CoA-ACP transacylase (MCOATA): malonyl-CoA + acyl carrier protein <=> CoA + carboxyacetyl-[acyl-carrier protein] [cytoplasm]. Genes: Gmet_1691 or Gmet_1600
- Phosphate butyryltransferase (PBUTT): butanoyl-CoA + phosphate <=> CoA + butanoyl phosphate [cytoplasm]. Genes: Gmet_2098
- UDP-3-O-(3-hydroxymyristoyl)glucosamine acyltransferase (U23GAAT): UDP-3-O-[(3R)-3-hydroxytetradecanoyl]-alpha-D-glucosamine + (3R)-3-Hydroxytetradecanoyl-[acyl-carrier protein] => acyl carrier protein + UDP-2-N,3-O-bis[(3R)-3-hydroxytetradecanoyl]-alpha-D-glucosamine [cytoplasm]. Genes: Gmet_2355
- UDP-N-acetylglucosamine acyltransferase (UAGAAT): UDP-N-acetyl-alpha-D-glucosamine + (3R)-3-Hydroxytetradecanoyl-[acyl-carrier protein] <=> UDP-3-O-(3-hydroxytetradecanoyl)-N-acetylglucosamine + acyl carrier protein [cytoplasm]. Genes: Gmet_2567 or Gmet_2353
- Acetyl-CoA C-acyltransferase (butanoyl-CoA) (r) (ACACT2r): acetyl-CoA + butanoyl-CoA <=> 3-oxohexanoyl-CoA + CoA [cytoplasm]. Genes: Gmet_3302 or Gmet_2268 or Gmet_2213 or Gmet_2197 or Gmet_2074 or Gmet_1719 or Gmet_0144
- Acetyl-CoA ACP transacylase (ACOATA): acetyl-CoA + acyl carrier protein <=> CoA + Acetyl-[pcp] [cytoplasm]. Genes: Gmet_3272 or Gmet_1695 or Gmet_1603 or Gmet_1599
- 8-amino-7-oxononanoate synthase (AOXSr2): L-alanine + 6-carboxyhexanoyl-CoA => acyl carrier protein + CO2 + (8S)-8-amino-7-oxononanoate [cytoplasm]. Genes: Gmet_0842
- 2-isopropylmalate synthase (IPPS): acetyl-CoA + 3-methyl-2-oxobutanoate + H2O => CoA + H(+) + (2S)-2-isopropylmalate [cytoplasm]. Genes: Gmet_1265
- Oxopimelylcoa:glutarylcoa acyltransferase (OGCOAAT): acetyl-CoA + glutaryl-CoA <=> CoA + 3-oxo-6-carboxyhexanoyl-CoA [cytoplasm]. Genes: Gmet_2058
- Phosphotransacetylase (PTAr): acetyl-CoA + phosphate <=> CoA + acetyl phosphate [cytoplasm]. Genes: Gmet_1035
- Serine O-acetyltransferase (SERAT): acetyl-CoA + L-serine <=> CoA + O-acetyl-L-serine [cytoplasm]. Genes: Gmet_0870
- Beta-ketoacyl-ACP synthase (2) (KAS15): acetyl-CoA + carboxyacetyl-[acyl-carrier protein] => CoA + CO2 + acetoacetyl-[acp] [cytoplasm]. Genes: Gmet_3272 or Gmet_1695 or Gmet_1603 or Gmet_1599
- Acetyl-CoA C-acyltransferase (decanoyl-CoA) (r) (ACACT5r): decanoyl-CoA + acetyl-CoA <=> CoA + 3-oxododecanoyl-CoA [cytoplasm]. Genes: Gmet_3302 or Gmet_2268 or Gmet_2213 or Gmet_2197 or Gmet_2074 or Gmet_1719 or Gmet_0144
- Acetyl-CoA C-acetyltransferase (ACACT1r): acetoacetyl-CoA + CoA <=> 2 acetyl-CoA [cytoplasm]. Genes: Gmet_3302 or Gmet_2268 or Gmet_2213 or Gmet_2197 or Gmet_2074 or Gmet_1719 or Gmet_0144
- Acetyl-CoA C-acyltransferase (hexanoyl-CoA) (r) (ACACT3r): 3-oxooctanoyl-CoA + CoA <=> hexanoyl-CoA + acetyl-CoA [cytoplasm]. Genes: Gmet_3302 or Gmet_2268 or Gmet_2213 or Gmet_2197 or Gmet_2074 or Gmet_1719 or Gmet_0144
- Acetyl-CoA C-acyltransferase (octanoyl-CoA) (r) (ACACT4r): octanoyl-CoA + acetyl-CoA <=> 3-oxodecanoyl-CoA + CoA [cytoplasm]. Genes: Gmet_3302 or Gmet_2268 or Gmet_2213 or Gmet_2197 or Gmet_2074 or Gmet_1719 or Gmet_0144
- Acetyl-CoA C-acyltransferase (dodecanoyl-CoA) (r) (ACACT6r): dodecanoyl-CoA + acetyl-CoA <=> 3-oxotetradecanoyl-CoA + CoA [cytoplasm]. Genes: Gmet_3302 or Gmet_2268 or Gmet_2213 or Gmet_2197 or Gmet_2074 or Gmet_1719 or Gmet_0144
- Acetyl-CoA C-acyltransferase (tetradecanoyl-CoA) (r) (ACACT7r): acetyl-CoA + tetradecanoyl-CoA <=> 3-oxohexadecanoyl-CoA + CoA [cytoplasm]. Genes: Gmet_3302 or Gmet_2268 or Gmet_2213 or Gmet_2197 or Gmet_2074 or Gmet_1719 or Gmet_0144
- Acetyl-CoA acyltransferase (hexadecanoyl-CoA), (r) (ACACT8r): acetyl-CoA + hexadecanoyl-CoA <=> 3-oxooctadecanoyl-CoA + CoA [cytoplasm]. Genes: Gmet_3302 or Gmet_2268 or Gmet_2213 or Gmet_2197 or Gmet_2074 or Gmet_1719 or Gmet_0144
- Citrate synthase (CS): acetyl-CoA + oxaloacetate + H2O => citrate + CoA + H(+) [cytoplasm]. Genes: Gmet_2689
- Ornithine transacetylase (ORNTAC): N-acetyl-L-glutamate + L-ornithine <=> L-glutamate + N(2)-acetyl-L-ornithine [cytoplasm]. Genes: Gmet_0952
- Glucosamine-1-phosphate N-acetyltransferase (G1PACT): acetyl-CoA + alpha-D-glucosamine 1-phosphate => CoA + N-acetyl-alpha-D-glucosamine 1-phosphate + H(+) [cytoplasm]. Genes: Gmet_0103
- Citramalate synthase (CITMS): acetyl-CoA + pyruvate + H2O => CoA + citramalate + H(+) [cytoplasm]. Genes: Gmet_1879
- 2-acyl-glycerophospho-ethanolamine acyltransferase (n-C16:0) (2AGPEAT160): hexadecanoate + ATP + 2-hexadecanoyl-sn-glycero-3-phosphoethanolamine => diphosphate + AMP + 1,2-dihexadecanoyl-sn-glycero-3-phosphoethanolamine [cytoplasm]. Genes: Gmet_1613 or Gmet_0086
- 3-oxoacyl-[acyl-carrier-protein] synthase (n-C10:0) (3OAS100): carboxyacetyl-[acyl-carrier protein] + Octanoyl-ACP (n-C8:0ACP) => acyl carrier protein + CO2 + 3-Oxodecanoyl-[acyl-carrier protein] [cytoplasm]. Genes: Gmet_3272 or Gmet_1695 or Gmet_1603 or Gmet_1599
- 3-oxoacyl-[acyl-carrier-protein] synthase (n-C12:0) (3OAS120): carboxyacetyl-[acyl-carrier protein] + Decanoyl-ACP (n-C10:0ACP) => acyl carrier protein + CO2 + 3-Oxododecanoyl-[acyl-carrier protein] [cytoplasm]. Genes: Gmet_3272 or Gmet_1695 or Gmet_1603 or Gmet_1599
- 3-oxoacyl-[acyl-carrier-protein] synthase (n-C12:1) (3OAS121): Cis-dec-3-enoyl-[acyl-carrier protein] (n-C10:1) + carboxyacetyl-[acyl-carrier protein] => acyl carrier protein + CO2 + 3-oxo-cis-dodec-5-enoyl-[acyl-carrier protein] [cytoplasm]. Genes: Gmet_3272 or Gmet_1695 or Gmet_1603 or Gmet_1599
- 3-oxoacyl-[acyl-carrier-protein] synthase (n-C14:0) (3OAS140): Dodecanoyl-[acyl-carrier protein] + carboxyacetyl-[acyl-carrier protein] => acyl carrier protein + CO2 + 3-Oxotetradecanoyl-[acyl-carrier protein] [cytoplasm]. Genes: Gmet_3272 or Gmet_1695 or Gmet_1603 or Gmet_1599
- 3-oxoacyl-[acyl-carrier-protein] synthase (n-C14:1) (3OAS141): Cis-dodec-5-enoyl-[acyl-carrier protein] (n-C12:1) + carboxyacetyl-[acyl-carrier protein] => acyl carrier protein + CO2 + 3-oxo-cis-myristol-7-eoyl-[acyl-carrier protein] [cytoplasm]. Genes: Gmet_3272 or Gmet_1695 or Gmet_1603 or Gmet_1599
- 3-oxoacyl-[acyl-carrier-protein] synthase (n-C16:0) (3OAS160): myristoyl-[acyl-carrier protein] + carboxyacetyl-[acyl-carrier protein] => acyl carrier protein + CO2 + 3-Oxohexadecanoyl-[acyl-carrier protein] [cytoplasm]. Genes: Gmet_3272 or Gmet_1695 or Gmet_1603 or Gmet_1599
- 3-oxoacyl-[acyl-carrier-protein] synthase (n-C16:1) (3OAS161): Cis-tetradec-7-enoyl-[acyl-carrier protein] (n-C14:1) + carboxyacetyl-[acyl-carrier protein] => acyl carrier protein + CO2 + 3-oxo-cis-palm-9-eoyl-[acyl-carrier protein] [cytoplasm]. Genes: Gmet_3272 or Gmet_1695 or Gmet_1603 or Gmet_1599
- 3-oxoacyl-[acyl-carrier-protein] synthase (n-C18:0) (3OAS180): palmitoyl-[acyl-carrier protein] + carboxyacetyl-[acyl-carrier protein] => acyl carrier protein + CO2 + 3-Oxooctadecanoyl-[acyl-carrier protein] [cytoplasm]. Genes: Gmet_3272 or Gmet_1695 or Gmet_1603 or Gmet_1599
- 3-oxoacyl-[acyl-carrier-protein] synthase (n-C18:1) (3OAS181): carboxyacetyl-[acyl-carrier protein] + Cis-hexadec-9-enoyl-[acyl-carrier protein] (n-C16:1) => acyl carrier protein + CO2 + 3-oxo-cis-vacc-11-enoyl-[acyl-carrier protein] [cytoplasm]. Genes: Gmet_3272 or Gmet_1695 or Gmet_1603 or Gmet_1599
- 3-oxoacyl-[acyl-carrier-protein] synthase (n-C6:0) (3OAS60): carboxyacetyl-[acyl-carrier protein] + Butyryl-ACP (n-C4:0ACP) => acyl carrier protein + CO2 + 3-Oxohexanoyl-[acyl-carrier protein] [cytoplasm]. Genes: Gmet_3272 or Gmet_1695 or Gmet_1603 or Gmet_1599
- 3-oxoacyl-[acyl-carrier-protein] synthase (n-C8:0) (3OAS80): Hexanoyl-[acp] + carboxyacetyl-[acyl-carrier protein] => acyl carrier protein + CO2 + 3-Oxooctanoyl-[acyl-carrier protein] [cytoplasm]. Genes: Gmet_3272 or Gmet_1695 or Gmet_1603 or Gmet_1599
- 1-tetradecanoyl-sn-glycerol 3-phosphate O-acyltransferase (n-C12:0) (AGPAT120): 1-dodecanoyl-sn-glycerol 3-phosphate + Dodecanoyl-[acyl-carrier protein] => acyl carrier protein + 1,2-didodecanoyl-sn-glycerol 3-phosphate [cytoplasm]. Genes: Gmet_0934 or Gmet_0363
- 1-tetradecanoyl-sn-glycerol 3-phosphate O-acyltransferase (n-C14:0) (AGPAT140): 1-tetradecanoyl-sn-glycerol 3-phosphate + myristoyl-[acyl-carrier protein] => acyl carrier protein + dimyristoyl phosphatidic acid [cytoplasm]. Genes: Gmet_0934 or Gmet_0363
- 1-tetradec-7-enoyl-sn-glycerol 3-phosphate O-acyltransferase (n-C14:1) (AGPAT141): Cis-tetradec-7-enoyl-[acyl-carrier protein] (n-C14:1) + 1-(7Z-tetradecenoyl)-sn-glycero-3-phosphate(2-) => acyl carrier protein + 1,2-ditetradec-7-enoyl-sn-glycerol 3-phosphate [cytoplasm]. Genes: Gmet_0934 or Gmet_0363
- 1-hexadecanoyl-sn-glycerol 3-phosphate O-acyltransferase (n-C16:0) (AGPAT160): palmitoyl-[acyl-carrier protein] + 1-hexadecanoyl-sn-glycero-3-phosphate => acyl carrier protein + 1,2-dihexadecanoyl-sn-glycero-3-phosphate [cytoplasm]. Genes: Gmet_0934 or Gmet_0363
- 1-hexadec-7-enoyl-sn-glycerol 3-phosphate O-acyltransferase (n-C16:1) (AGPAT161): Cis-hexadec-9-enoyl-[acyl-carrier protein] (n-C16:1) + 1-hexadec-9-enoyl-sn-glycerol 3-phosphate => acyl carrier protein + 1,2-dihexadec-9-enoyl-sn-glycerol 3-phosphate [cytoplasm]. Genes: Gmet_0934 or Gmet_0363
- 1-octadecanoyl-sn-glycerol 3-phosphate O-acyltransferase (n-C18:0) (AGPAT180): Octadecanoyl-ACP (n-C18:0ACP) + 1-octadecanoyl-sn-glycero-3-phosphate => 3-(Phosphonooxy)-1,2-propanediyl dioctadecanoate + acyl carrier protein [cytoplasm]. Genes: Gmet_0934 or Gmet_0363
- 1-octadec-7-enoyl-sn-glycerol 3-phosphate O-acyltransferase (n-C18:1) (AGPAT181): 1-(11E-octadecenoyl)-sn-glycero-3-phosphate + Cis-octadec-11-enoyl-[acyl-carrier protein] (n-C18:1) => acyl carrier protein + 1,2-dioctadec-11-enoyl-sn-glycerol 3-phosphate [cytoplasm]. Genes: Gmet_0934 or Gmet_0363
- Enoyl-[acyl-carrier-protein] reductase (NADH) (n-C10:0) (EAR100x): NADH + Trans-Dec-2-enoyl-[acyl-carrier protein] => NAD(+) + Decanoyl-ACP (n-C10:0ACP) [cytoplasm]. Genes: Gmet_2558
- Enoyl-[acyl-carrier-protein] reductase (NADPH) (n-C10:0) (EAR100y): NADPH + Trans-Dec-2-enoyl-[acyl-carrier protein] => NADP(+) + Decanoyl-ACP (n-C10:0ACP) [cytoplasm]. Genes: Gmet_2558
- Enoyl-[acyl-carrier-protein] reductase (NADH) (n-C4:0) (EAR40x): NADH + But-2-enoyl-[acyl-carrier protein] => NAD(+) + Butyryl-ACP (n-C4:0ACP) [cytoplasm]. Genes: Gmet_2558
- Enoyl-[acyl-carrier-protein] reductase (NADPH) (n-C4:0) (EAR40y): NADPH + But-2-enoyl-[acyl-carrier protein] => NADP(+) + Butyryl-ACP (n-C4:0ACP) [cytoplasm]. Genes: Gmet_2558
- Enoyl-[acyl-carrier-protein] reductase (NADH) (n-C6:0) (EAR60x): NADH + Trans-Hex-2-enoyl-[acyl-carrier protein] => NAD(+) + Hexanoyl-[acp] [cytoplasm]. Genes: Gmet_2558
- Enoyl-[acyl-carrier-protein] reductase (NADPH) (n-C6:0) (EAR60y): NADPH + Trans-Hex-2-enoyl-[acyl-carrier protein] => NADP(+) + Hexanoyl-[acp] [cytoplasm]. Genes: Gmet_2558
- Enoyl-[acyl-carrier-protein] reductase (NADH) (n-C8:0) (EAR80x): NADH + Trans-Oct-2-enoyl-[acyl-carrier protein] => NAD(+) + Octanoyl-ACP (n-C8:0ACP) [cytoplasm]. Genes: Gmet_2558
- Enoyl-[acyl-carrier-protein] reductase (NADPH) (n-C8:0) (EAR80y): NADPH + Trans-Oct-2-enoyl-[acyl-carrier protein] => NADP(+) + Octanoyl-ACP (n-C8:0ACP) [cytoplasm]. Genes: Gmet_2558
- Endotoxin Synthesis (lauroyl transferase) (EDTXS1): alpha-Kdo-(2->4)-alpha-Kdo-(2->6)-lipid IVA (E. coli) + Dodecanoyl-[acyl-carrier protein] => acyl carrier protein + KDO(2)-lipid IV(A) with laurate [cytoplasm]. Genes: Gmet_0091
- Endotoxin Synthesis (myristoyl transferase) (EDTXS2): myristoyl-[acyl-carrier protein] + KDO(2)-lipid IV(A) with laurate => acyl carrier protein + alpha-Kdo-(2->4)-alpha-Kdo-(2->6)-lipid A (E. coli) [cytoplasm]

Group: Transferases: acyltransferases (EC 2.3)
